Guanine degradation in Glaucomycena venus

Class: Purine metabolism. Proteins placed by automatic annotation (unreviewed entries).

Sub-pathway: xanthine from guanine
Step 1 of 1: guanine deaminase (EC 3.5.4.3). Genes: MVEN_02041400 (A0A8H6XCW6), MVEN_00484500 (A0A8H6YW92)
  guanine + H2O + H(+) = xanthine + NH4(+) [RHEA:14665]
